Isopentenyl diphosphate biosynthesis via mevalonate pathway in Bifidobacterium xylocopae

Class: Isoprenoid biosynthesis. Proteins placed by automatic annotation (unreviewed entries).

Other members. Genes: CRD59_06475 (A0A366KB28), mvk (CRD59_06485, A0A366KBG9)
